Organism: Dioscorea dumetorum
Source: MapMan bin assignment (PLAZA 5.0)

Genes assigned to this bin (1):
- DDU550G0073

MapMan bin: Cell cycle organisation > cell cycle control > cyclin-dependent regulation > cyclin activities > cyclin (CYCJ)
Identifier: 13.1.1.1.6
Parent bin: Cell cycle organisation > cell cycle control > cyclin-dependent regulation > cyclin activities
